L-methionine biosynthesis via de novo pathway in Photorhabdus temperata J3

Class: Amino-acid biosynthesis. Proteins placed by automatic annotation (unreviewed entries).

Sub-pathway: L-homoserine from L-aspartate
Step 1 of 3: aspartate kinase (EC 2.7.2.4). Genes: O185_09315 (U7R1C3)
  L-aspartate + ATP = 4-phospho-L-aspartate + ADP [RHEA:23776]
Step 1 of 3: aspartate kinase (EC 2.7.2.4); homoserine dehydrogenase (EC 1.1.1.3). Genes: thrA (O185_09460, U7QZ75), metL (O185_10100, U7R3E0)
  L-aspartate + ATP = 4-phospho-L-aspartate + ADP [RHEA:23776]
  L-homoserine + NAD(+) = L-aspartate 4-semialdehyde + NADH + H(+) [RHEA:15757]
  L-homoserine + NADP(+) = L-aspartate 4-semialdehyde + NADPH + H(+) [RHEA:15761]
Step 2 of 3: aspartate-semialdehyde dehydrogenase (EC 1.2.1.11). Genes: asd (O185_01690, U7R449)
  L-aspartate 4-semialdehyde + phosphate + NADP(+) = 4-phospho-L-aspartate + NADPH + H(+) [RHEA:24284]

Sub-pathway: L-methionine from L-homocysteine (MetE route)
Step 1 of 1: 5-methyltetrahydropteroyltriglutamate--homocysteine S-methyltransferase (EC 2.1.1.14). Genes: metE (O185_10625, U7R0U3)
  5-methyltetrahydropteroyltri-L-glutamate + L-homocysteine = tetrahydropteroyltri-L-glutamate + L-methionine [RHEA:21196]

Sub-pathway: O-succinyl-L-homoserine from L-homoserine
Step 1 of 1: homoserine O-succinyltransferase (EC 2.3.1.46). Genes: metAS (O185_09240, U7QZ20)
  L-homoserine + succinyl-CoA = O-succinyl-L-homoserine + CoA [RHEA:22008]
